Organism: Homo sapiens
Evidence: text mining, prediction, high-throughput screens or automatic expansion of pathway diagrams; not curated as such by hand

Text-mined or predicted regulation:
Transcription factors without a cited paper, each regulates transcription of [this gene product]: CTCF, FOXA1, PRDM14, TFAP2C [PAZAR, DoRothEA confidence D]

Target: BAALC-AS2
Identifier: P0C853
Protein name: Putative uncharacterized protein BAALC-AS2